Heme A biosynthesis in Mesorhizobium metallidurans STM 2683

Class: Porphyrin-containing compound metabolism. Proteins placed by automatic annotation (unreviewed entries).

Sub-pathway: heme A from heme O
Step 1 of 1: heme a synthase (EC 1.17.99.9). Genes: ctaA (MESS2_310094, M5ENZ7)
  Fe(II)-heme o + 2 A + H2O = Fe(II)-heme a + 2 AH2 [RHEA:63388]
